# Phenylalanine metabolism - Stenotrophomonas oahuensis
KEGG pathway sou00360
Organism: Stenotrophomonas oahuensis (Prokaryotes > Bacteria > other Gammaproteobacteria > Stenotrophomonas)
Projected from a reference pathway through KEGG orthologs, so not all of it need apply to this organism.
Class: Metabolism > Amino acid metabolism

Reactions:
  trans-Cinnamate => cis-3-(3-Carboxyethenyl)-3,5-cyclohexadiene-1,2-diol. trans-Cinnamate + Oxygen + NADH + H+ <=> cis-3-(3-Carboxyethenyl)-3,5-cyclohexadiene-1,2-diol + NAD+ (R06783, EC 1.14.12.19). Catalysed by 3-phenylpropionate/trans-cinnamate dioxygenase ferredoxin component: PDM29_12565.
  2-Hydroxy-2,4-pentadienoate => 4-Hydroxy-2-oxopentanoate. 2-Hydroxy-2,4-pentadienoate + H2O <=> 4-Hydroxy-2-oxopentanoate (R02601, EC 4.2.1.80). Catalysed by 2-keto-4-pentenoate hydratase: PDM29_07375.
  Phenylpropanoate => cis-3-(Carboxy-ethyl)-3,5-cyclo-hexadiene-1,2-diol. Phenylpropanoate + Oxygen + NADH + H+ <=> cis-3-(Carboxy-ethyl)-3,5-cyclo-hexadiene-1,2-diol + NAD+ (R06782, EC 1.14.12.19). Catalysed by 3-phenylpropionate/trans-cinnamate dioxygenase ferredoxin component: PDM29_12565.
  Phenylpyruvate <=> L-Phenylalanine. L-Phenylalanine + 2-Oxoglutarate <=> Phenylpyruvate + L-Glutamate (R00694, EC 2.6.1.57, 2.6.1.9). Catalysed by histidinol-phosphate aminotransferase: hisC (PDM29_16000), PDM29_20030; aromatic-amino-acid transaminase: PDM29_07295.
  D-Phenylalanine => Phenylpyruvate. D-Phenylalanine + H2O + Quinone <=> Phenylpyruvate + Ammonia + Hydroquinone (R01374, EC 1.4.5.1). Catalysed by D-amino-acid dehydrogenase: PDM29_10025.
  Phenylpyruvate => 2-Hydroxyphenylacetate. Phenylpyruvate + Oxygen <=> 2-Hydroxyphenylacetate + CO2 (R01372, EC 1.13.11.27). Catalysed by 4-hydroxyphenylpyruvate dioxygenase: hppD (PDM29_05530).
  2-Phenylacetamide => Phenylacetic acid. 2-Phenylacetamide + H2O <=> Phenylacetic acid + Ammonia (R02540, EC 3.5.1.4). Catalysed by amidase: PDM29_11640.
  L-Phenylalanine => 2-Phenylacetamide. L-Phenylalanine + Oxygen <=> 2-Phenylacetamide + CO2 (R00698, EC 1.11.1.21). Catalysed by catalase-peroxidase: katG (PDM29_13455).
  L-Phenylalanine => L-Tyrosine. Tetrahydrobiopterin + L-Phenylalanine + Oxygen <=> Dihydrobiopterin + L-Tyrosine + H2O (R01795, EC 1.14.16.1). Catalysed by phenylalanine-4-hydroxylase: phhA (PDM29_07420).
